2-deoxy-D-ribose 1-phosphate degradation in Pongo abelii

Class: Carbohydrate degradation. Proteins placed by automatic annotation (unreviewed entries).

Sub-pathway: D-glyceraldehyde 3-phosphate and acetaldehyde from 2-deoxy-alpha-D-ribose 1-phosphate
Step 2 of 2: deoxyribose-phosphate aldolase (EC 4.1.2.4). Genes: DERA (H2NGQ8)
  2-deoxy-D-ribose 5-phosphate = D-glyceraldehyde 3-phosphate + acetaldehyde [RHEA:12821]
